A KEGG organism pathway
Organism: Lepeophtheirus salmonis (salmon louse) (Eukaryotes > Animals > other Arthropods > Crustaceans)
Genes are placed on KEGG's reference pathway by orthology. The organism may not use every step.

Reaction sequence 1 (genes listed for only part of it):
1) L-Histidine => Urocanate. L-Histidine <=> Urocanate + Ammonia (R01168, EC 4.3.1.3). Catalysed by histidine ammonia-lyase: 121128542.
2) Urocanate => 4-Imidazolone-5-propanoate. 4-Imidazolone-5-propanoate <=> Urocanate + H2O (R02914, EC 4.2.1.49). Catalysed by urocanate hydratase: 121127799.
3) 4-Imidazolone-5-propanoate => N-Formimino-L-glutamate. 4-Imidazolone-5-propanoate + H2O <=> N-Formimino-L-glutamate (R02288, EC 3.5.2.7). Catalysed by imidazolonepropionase: 121127895.
4) N-Formimino-L-glutamate => N-Formyl-L-glutamate. Reaction R02286. No gene is listed for this step.
5) N-Formyl-L-glutamate => L-Glutamate. Reaction R00525. No gene is listed for this step.
* Alternative to steps 4-5: N-Formimino-L-glutamate <=> L-Glutamate. 5-Formiminotetrahydrofolate + L-Glutamate <=> Tetrahydrofolate + N-Formimino-L-glutamate (R02287, EC 2.1.2.5). Catalysed by glutamate formiminotransferase / formiminotetrahydrofolate cyclodeaminase: 121124164.

Further reactions:
* Imidazole-4-acetaldehyde => Imidazole-4-acetate. Imidazole-4-acetaldehyde + NAD+ + H2O <=> Imidazole-4-acetate + NADH + H+ (R04065, EC 1.2.1.3). Catalysed by aldehyde dehydrogenase (NAD+): 121118107, 121125822, 121125953, 121125955, Aldh (121128989); aldehyde dehydrogenase family 9 member A1: 121116498; aldehyde dehydrogenase family 7 member A1: Aldh7A1 (121127381).
* Carnosine => L-Histidine. Carnosine + H2O <=> beta-Alanine + L-Histidine (R01166, EC 3.4.13.18). Catalysed by cytosolic nonspecific dipeptidase: 121115275, Cndp2 (121116157), 121125662.
* L-Histidine => Histamine. L-Histidine <=> Histamine + CO2 (R01167, EC 4.1.1.22). Catalysed by histidine decarboxylase: 121121924.
* Methylimidazole acetaldehyde => Methylimidazoleacetic acid. Methylimidazole acetaldehyde + NAD+ + H2O <=> Methylimidazoleacetic acid + NADH + H+ (R04996, EC 1.2.1.5). Catalysed by aldehyde dehydrogenase (NAD(P)+): Aldh-III (121125142).
* Carnosine => beta-Alanyl-N(pi)-methyl-L-histidine. S-Adenosyl-L-methionine + Carnosine <=> S-Adenosyl-L-homocysteine + beta-Alanyl-N(pi)-methyl-L-histidine (R02144, EC 2.1.1.22). Catalysed by carnosine N-methyltransferase: 121117300, 121121058.

Name of this pathway: Histidine metabolism - Lepeophtheirus salmonis (salmon louse)
KEGG pathway lsm00340
Class: Metabolism > Amino acid metabolism

Modules complete in this genome:
* Histidine degradation, histidine => N-formiminoglutamate => glutamate (M00045)
